Growth and developmental processes

Organism: Olea europaea var. sylvestris
Source: Plant Reactome R-OES-9030769; GO: developmental process (GO:0032502)

Inferred computationally, by protein orthology, from the curated rice pathway; names of forms and residue numbers follow that pathway's proteins.

Child pathways:
- Reproductive structure development
- Vegetative structure development

Genes (sub-pathways included) (359): OE9A000287, OE9A000684, OE9A000852, OE9A000854, OE9A001167, OE9A001451, OE9A002097, OE9A002204, OE9A002817, OE9A003017, OE9A003128, OE9A003341, OE9A003744, OE9A004109, OE9A004207, OE9A004451, OE9A004471, OE9A004696, OE9A005125, OE9A005217, OE9A005430, OE9A005530, OE9A005782, OE9A006448, OE9A007925, OE9A008040, OE9A008174, OE9A008630, OE9A008835, OE9A009041, OE9A009375, OE9A009520, OE9A009837, OE9A010198, OE9A010295, OE9A011830, OE9A012941, OE9A013146, OE9A013272, OE9A013411, OE9A013744, OE9A013812, OE9A013874, OE9A014237, OE9A014464, OE9A014642, OE9A014916, OE9A015225, OE9A015237, OE9A015699, OE9A016093, OE9A016185, OE9A016545, OE9A016584, OE9A017148, OE9A017474, OE9A017622, OE9A017689, OE9A017859, OE9A017996, OE9A018027, OE9A018232, OE9A018315, OE9A018874, OE9A019596, OE9A019737, OE9A020381, OE9A020465, OE9A020970, OE9A021253, OE9A021789, OE9A022190, OE9A022620, OE9A022977, OE9A023010, OE9A023230, OE9A023478, OE9A023784, OE9A024920, OE9A025146, OE9A025255, OE9A025576, OE9A025682, OE9A025774, OE9A026567, OE9A026675, OE9A026684, OE9A026857, OE9A028234, OE9A028502, OE9A028970, OE9A029748, OE9A030319, OE9A030466, OE9A030529, OE9A030793, OE9A031451, OE9A031978, OE9A032168, OE9A032465, OE9A032731, OE9A032811, OE9A032830, OE9A032959, OE9A034358, OE9A034411, OE9A034605, OE9A034955, OE9A035067, OE9A035212, OE9A035243, OE9A035286, OE9A035436, OE9A035752, OE9A036288, OE9A036332, OE9A036354, OE9A037293, OE9A037865, OE9A038130, OE9A038377, OE9A038727, OE9A038836, OE9A039013, OE9A039319, OE9A039421, OE9A039431, OE9A040519, OE9A040961, OE9A040991, OE9A041024, OE9A041328, OE9A041612, OE9A041798, OE9A041842, OE9A042179, OE9A042359, OE9A042452, OE9A042457, OE9A042484, OE9A042714, OE9A042975, OE9A043912, OE9A045258, OE9A045677, OE9A045718, OE9A046588, OE9A046725, OE9A046835, OE9A047064, OE9A047197, OE9A047596, OE9A047839, OE9A047896, OE9A048000, OE9A048474, OE9A049795, OE9A050266, OE9A050782, OE9A051002, OE9A051328, OE9A051995, OE9A053074, OE9A053365, OE9A053502, OE9A053594, OE9A053991, OE9A054011, OE9A054156, OE9A055023, OE9A055395, OE9A055513, OE9A055675, OE9A055923, OE9A056306, OE9A056972, OE9A056993, OE9A057014, OE9A057343, OE9A057483, OE9A058516, OE9A058805, OE9A058969, OE9A059358, OE9A059363, OE9A060402, OE9A061108, OE9A061114, OE9A061385, OE9A061847, OE9A061933, OE9A062108, OE9A062117, OE9A062474, OE9A062911, OE9A063265, OE9A063555, OE9A063636, OE9A063949, OE9A063999, OE9A064386, OE9A064779, OE9A064968, OE9A065122, OE9A065147, OE9A065540, OE9A065574, OE9A065692, OE9A065888, OE9A065937, OE9A066153, OE9A066660, OE9A068705, OE9A069032, OE9A069176, OE9A069305, OE9A069952, OE9A070250, OE9A070555, OE9A070593, OE9A070779, OE9A071274, OE9A071563, OE9A071579, OE9A072040, OE9A072071, OE9A072265, OE9A072315, OE9A072514, OE9A073586, OE9A073591, OE9A073704, OE9A073867, OE9A074414, OE9A074420, OE9A074965, OE9A075729, OE9A076018, OE9A076130, OE9A076388, OE9A077035, OE9A077313, OE9A077727, OE9A078427, OE9A078633, OE9A078915, OE9A079756, OE9A080322, OE9A081300, OE9A081414, OE9A081712, OE9A081758, OE9A082516, OE9A083119, OE9A083197, OE9A083239, OE9A083461, OE9A084018, OE9A084252, OE9A084647, OE9A085232, OE9A085856, OE9A086292, OE9A086923, OE9A087756, OE9A088644, OE9A089797, OE9A089876, OE9A090215, OE9A090267, OE9A090290, OE9A090722, OE9A091126, OE9A091428, OE9A092113, OE9A092295, OE9A092317, OE9A092617, OE9A093015, OE9A093416, OE9A093699, OE9A093816, OE9A094055, OE9A094847, OE9A095151, OE9A096035, OE9A096391, OE9A097405, OE9A097517, OE9A097589, OE9A097667, OE9A098341, OE9A098346, OE9A098528, OE9A099194, OE9A099274, OE9A099286, OE9A099688, OE9A099889, OE9A100299, OE9A100363, OE9A100773, OE9A101667, OE9A101716, OE9A102547, OE9A103499, OE9A103523, OE9A103759, OE9A104192, OE9A104265, OE9A104334, OE9A104392, OE9A105013, OE9A105726, OE9A105872, OE9A105874, OE9A106310, OE9A106527, OE9A107041, OE9A107295, OE9A107903, OE9A109212, OE9A109352, OE9A109513, OE9A109868, OE9A109906, OE9A110180, OE9A110746, OE9A110924, OE9A111535, OE9A111953, OE9A112366, OE9A112496, OE9A112510, OE9A112589, OE9A114015, OE9A114163, OE9A114567, OE9A115019, OE9A115428, OE9A115615, OE9A116413, OE9A116462, OE9A116521, OE9A116699, OE9A117010, OE9A117862, OE9A118973, OE9A118993, OE9A119268, OE9A119878, OE9A120726, OE9A120958, OE9A121027, OE9A121385, OE9A121415, OE9A121592, OE9A121706, OE9A121786